# Scfd1
Organism: Mus musculus (translated from human by orthology)
Evidence: text mining, prediction, high-throughput screens or automatic expansion of pathway diagrams; not curated as such by hand
Identifier: Q8BRF7
Protein name: Sec1 family domain-containing protein 1

Text-mined or predicted regulation:
Transcription factors without a cited paper, each regulates transcription of Scfd1: Bcl3, Fosl2, Irf3, Jund, Nrf1, Sin3a, Srebf1, Zfp110, Zfp369 [ENCODE-proximal]; Cebpa [JASPAR, PAZAR, DoRothEA confidence C]; Ctcf, Ets1, Foxa1, Gata3, Hnf4a, Runx1, Spi1 [PAZAR, DoRothEA confidence D]; Stat1 [ARACNe-GTEx, PAZAR, DoRothEA confidence D]